Organism: Paenibacillus monticola. Proteins placed by automatic annotation (unreviewed entries).

Member: acyl phosphate:glycerol-3-phosphate acyltransferase (EC 2.3.1.275). Genes: plsY (GJB61_10385, A0A7X2H4F3)
  an acyl phosphate + sn-glycerol 3-phosphate = a 1-acyl-sn-glycero-3-phosphate + phosphate [RHEA:34075]
Member: phosphate acyltransferase (EC 2.3.1.274). Genes: plsX (GJB61_19730, A0A7X2H849)
  a fatty acyl-[ACP] + phosphate = an acyl phosphate + holo-[ACP] [RHEA:42292]

Pathway: phospholipid metabolism (lipid metabolism) in Paenibacillus monticola.
